# Protein modification > phosphorylation > protein serine/threonine phosphatase superfamily > PPP Fe-Zn-dependent phosphatase families > PP2A-class  phosphatase complexes > catalytic component C

Organism: Oryza sativa Japonica Group
Source: MapMan bin assignment (MapMan store resource 541)

Genes assigned to this bin (5):
LOC4328734, LOC4331747, LOC4334494, LOC4341364, LOC4348601

Identifier: 18.4.25.1.2.5
Parent bin: Protein modification > phosphorylation > protein serine/threonine phosphatase superfamily > PPP Fe-Zn-dependent phosphatase families > PP2A-class  phosphatase complexes
